Pyrimidine degradation in Stomatobaculum F0698

Genome GCF_030644385.1 (Clostridia); 5 of 7 orthologous groups present.

- PncA, Ureidoacrylate amidohydrolase (COG1335; EC 3.5.1.110): QU660_RS06775 (WP_304945773.1, 173 aa)
- RidA, Enamine deaminase RidA (COG0251; EC 3.5.99.10): QU660_RS06605 (WP_304945742.1, 126 aa)
- NfnB, Malonic semialdehyde reductase (COG0778; EC 1.1.1.298): QU660_RS00210 (WP_304946347.1, 295 aa), QU660_RS00530 (WP_304946407.1, 164 aa), QU660_RS06780 (WP_304945774.1, 197 aa), QU660_RS07500 (WP_304945909.1, 175 aa), QU660_RS09585 (WP_304946275.1, 170 aa)
- RutF, NADH-flavin reductase (COG1853; EC 1.5.1.42): QU660_RS00065 (WP_304946319.1, 190 aa), QU660_RS06750 (WP_304945768.1, 185 aa)
- UraA, Xanthine/uracil permease (COG2233): QU660_RS09725 (WP_304946302.1, 459 aa)
Not found in this genome: SsuD (COG2141), YdfG (COG4221)
